Organism: Mus musculus
Source: Rat Genome Database disease ontology annotations
Evidence codes: ISO sequence orthology

Genes annotated directly (1):
- Cebpe (CCAAT/enhancer binding protein epsilon): ISO from OMIM; ISO from ClinVar PMID:11313242

Disease: Specific Granule Deficiency 1
Identifier: DOID:9009082
Synonyms: SGD1
Parent terms: is a Specific Granule Deficiency
